Butanoate metabolism in Hymenobacter terrenus MIMtkLc17
Subsystem of EMBL GEMs Hymenobacter terrenus MIMtkLc17, a genome-scale metabolic model of Hymenobacter terrenus MIMtkLc17. It holds 4 reactions and 3 genes.
The model file names no subsystems; reactions are grouped by the subsystem or pathway that their identifiers have in BiGG, VMH, KEGG or MetaCyc, so a group may be only a fragment of its pathway.

1. R R  butanediol dehydrogenase, EC 1.1.1.4
   NAD+ + R R 2 3 Butanediol ⇌ H+ + NADH + R Acetoin  (cytosol)
   Genes: WP_046243306.1

2. Acetoin dehydrogenase, EC 1.1.1.303
   NAD+ + R Acetoin → H+ + NADH + Diacetyl  (cytosol)
   Genes: WP_046246491.1

3. Acetoin dehydrogenase
   NADP+ + R Acetoin → H+ + NADPH + Diacetyl  (cytosol)
   Genes: WP_046246491.1

4. HCO3 equilibration reaction, EC 4.2.1.1
   CO2 + H2O ⇌ H+ + Bicarbonate  (cytosol)
   Genes: WP_046244816.1 (can also be spontaneous)

Genes: WP_046246491.1, WP_046243306.1, WP_046244816.1